Organism: Boechera stricta
Source: PlantRegMap
Method: promoter scan with the factor's binding motif, no further support

Genes with the motif in their promoter (303):
Bostr.28625s0153, Bostr.3288s0116, Bostr.0568s0133, Bostr.20505s0079, Bostr.29223s0114, Bostr.12396s0001, Bostr.6864s0152, Bostr.13129s0159, Bostr.26833s0752, Bostr.13404s0039, Bostr.25375s0028, Bostr.6251s0052, Bostr.7867s0992, Bostr.2633s0001, Bostr.6864s0219, Bostr.25219s0573, Bostr.6864s0018, Bostr.18351s0204, Bostr.2570s0347, Bostr.13404s0007, Bostr.2983s0046, Bostr.7867s1604, Bostr.26326s0178, Bostr.13404s0008, Bostr.26959s0347,
Bostr.23794s0473, Bostr.2199s0012, Bostr.25463s0299, Bostr.8819s0115, Bostr.26527s0421, Bostr.26675s0388, Bostr.13404s0011, Bostr.0556s0207, Bostr.25463s0074, Bostr.8169s0026, Bostr.29257s0001, Bostr.16335s0070, Bostr.7867s0822, Bostr.18473s0193, Bostr.25993s0286, Bostr.1040s0081, Bostr.6864s0132, Bostr.6864s0011, Bostr.29223s0183, Bostr.3148s0126, Bostr.2570s0025, Bostr.26959s0288, Bostr.19424s0607, Bostr.18351s0163, Bostr.26675s0207,
Bostr.7867s1439, Bostr.10040s0204, Bostr.3359s0014, Bostr.18473s0234, Bostr.13671s0183, Bostr.24399s0009, Bostr.7867s0477, Bostr.1040s0022, Bostr.0556s0157, Bostr.25993s0328, Bostr.29044s0108, Bostr.10058s0017, Bostr.13671s0463, Bostr.7867s1525, Bostr.4201s0001, Bostr.5325s0046, Bostr.5342s0009, Bostr.7867s0082, Bostr.29044s0027, Bostr.13158s0264, Bostr.25542s0078, Bostr.2983s0174, Bostr.3053s0007, Bostr.5325s0035, Bostr.0556s0081,
Bostr.25993s0169, Bostr.7128s0618, Bostr.26675s0209, Bostr.6758s0003, Bostr.11793s0049, Bostr.26959s0075, Bostr.0556s0773, Bostr.26833s0064, Bostr.10040s0231, Bostr.19427s0029, Bostr.19424s0839, Bostr.29223s0033, Bostr.13671s0182, Bostr.15697s0350, Bostr.13129s0097, Bostr.26228s0001, Bostr.3359s0137, Bostr.15774s0109, Bostr.30275s0439, Bostr.26833s0763, Bostr.9638s0011, Bostr.19424s0096, Bostr.23794s0517, Bostr.11568s0021, Bostr.26833s0955,
Bostr.19424s1155, Bostr.12659s0085, Bostr.29044s0002, Bostr.25463s0399, Bostr.26959s0273, Bostr.15774s0042, Bostr.4824s0056, Bostr.17783s0001, Bostr.26527s0391, Bostr.23794s0875, Bostr.2021s0105, Bostr.25219s0294, Bostr.13671s0102, Bostr.5325s0098, Bostr.14477s0001, Bostr.26959s0135, Bostr.19424s0318, Bostr.18351s0335, Bostr.7867s0433, Bostr.26675s0426, Bostr.20903s0114, Bostr.27895s0059, Bostr.26959s0005, Bostr.20505s0007, Bostr.7200s0167,
Bostr.26527s0451, Bostr.10058s0043, Bostr.26833s0499, Bostr.25219s0241, Bostr.0556s0348, Bostr.22252s0207, Bostr.13158s0327, Bostr.27895s0042, Bostr.7365s0032, Bostr.2199s0020, Bostr.2902s0196, Bostr.29223s0147, Bostr.25463s0084, Bostr.1460s0020, Bostr.28625s0060, Bostr.5022s0027, Bostr.7128s0353, Bostr.2570s0022, Bostr.25993s0323, Bostr.29223s0109, Bostr.2392s0043, Bostr.15697s0448, Bostr.15697s0038, Bostr.3148s0065, Bostr.20903s0113,
Bostr.17783s0002, Bostr.7867s1519, Bostr.19424s0663, Bostr.10273s0376, Bostr.13158s0003, Bostr.12659s0151, Bostr.28625s0006, Bostr.28625s0142, Bostr.7867s0658, Bostr.10273s0062, Bostr.10089s0019, Bostr.7867s0729, Bostr.30275s0017, Bostr.7867s0660, Bostr.13175s0030, Bostr.10689s0018, Bostr.0556s0727, Bostr.3359s0030, Bostr.21942s0010, Bostr.3640s0006, Bostr.8819s0022, Bostr.0568s0069, Bostr.2570s0291, Bostr.15697s0208, Bostr.25993s0432,
Bostr.25463s0390, Bostr.25993s0324, Bostr.13083s0050, Bostr.23794s0393, Bostr.0568s0468, Bostr.29044s0086, Bostr.26833s0898, Bostr.7867s0234, Bostr.12659s0073, Bostr.19424s0141, Bostr.3640s0005, Bostr.25219s0418, Bostr.30275s0358, Bostr.10199s0147, Bostr.23997s0016, Bostr.0697s0054, Bostr.7128s0703, Bostr.13671s0136, Bostr.15697s0007, Bostr.27895s0086, Bostr.26833s0063, Bostr.10199s0111, Bostr.29223s0082, Bostr.24513s0057, Bostr.10273s0350,
Bostr.4825s0016, Bostr.12659s0297, Bostr.25542s0154, Bostr.2983s0103, Bostr.3359s0091, Bostr.13158s0344, Bostr.25570s0005, Bostr.13158s0287, Bostr.3148s0254, Bostr.15774s0276, Bostr.7867s0222, Bostr.7305s0049, Bostr.29827s0151, Bostr.10689s0029, Bostr.21942s0007, Bostr.0556s0650, Bostr.25219s0568, Bostr.19424s0093, Bostr.25463s0080, Bostr.6922s0001, Bostr.10273s0318, Bostr.10689s0074, Bostr.0124s0099, Bostr.19046s0083, Bostr.19424s0051,
Bostr.23794s0384, Bostr.7128s0225, Bostr.10199s0106, Bostr.13175s0036, Bostr.20129s0236, Bostr.3640s0146, Bostr.25993s0410, Bostr.30275s0386, Bostr.20129s0333, Bostr.3148s0084, Bostr.25993s0046, Bostr.20129s0234, Bostr.13129s0406, Bostr.2021s0036, Bostr.7867s0319, Bostr.7603s0002, Bostr.13671s0269, Bostr.13129s0248, Bostr.18351s0061, Bostr.10058s0024, Bostr.2570s0290, Bostr.7867s0881, Bostr.27895s0151, Bostr.10273s0082, Bostr.25463s0251,
Bostr.25993s0393, Bostr.13129s0061, Bostr.6864s0176, Bostr.25993s0391, Bostr.7128s0514, Bostr.3359s0182, Bostr.13671s0144, Bostr.0568s0078, Bostr.25219s0128, Bostr.26833s0839, Bostr.20129s0088, Bostr.21132s0004, Bostr.13129s0414, Bostr.27991s0188, Bostr.22252s0199, Bostr.2570s0228, Bostr.19424s0377, Bostr.0124s0039, Bostr.3359s0066, Bostr.7867s1440, Bostr.19424s0089, Bostr.3279s0009, Bostr.25993s0196, Bostr.6864s0199, Bostr.6864s0012,
Bostr.23794s0555, Bostr.19424s0066, Bostr.20129s0540, Bostr.13158s0103, Bostr.5325s0100, Bostr.10199s0070, Bostr.7867s0313, Bostr.18351s0137, Bostr.7903s0047, Bostr.14419s0078, Bostr.29223s0093, Bostr.25219s0417, Bostr.7903s0115, Bostr.23794s0474, Bostr.0556s0376, Bostr.0556s0470, Bostr.13671s0347, Bostr.18473s0332, Bostr.30275s0236, Bostr.27895s0152, Bostr.27991s0070, Bostr.7867s1406, Bostr.15774s0294, Bostr.13158s0348, Bostr.26959s0403,
Bostr.2902s0361, Bostr.25993s0007, Bostr.15774s0267

Regulon: Bostr.0124s0115 targets
